UDP-alpha-D-glucuronate biosynthesis in Helicobacter enhydrae

Class: Nucleotide-sugar biosynthesis. Proteins placed by automatic annotation (unreviewed entries).

Sub-pathway: UDP-alpha-D-glucuronate from UDP-alpha-D-glucose
Step 1 of 1: UDP-glucose 6-dehydrogenase (EC 1.1.1.22). Genes: BBW65_04090 (A0A1B1U5M8)
  UDP-alpha-D-glucose + 2 NAD(+) + H2O = UDP-alpha-D-glucuronate + 2 NADH + 3 H(+) [RHEA:23596]
